Tetrahydrobiopterin biosynthesis in Psilopogon haemacephalus

Class: Cofactor biosynthesis. Proteins placed by automatic annotation (unreviewed entries).

Other members. Genes: Pts (PSIHAE_R09627, A0A7K9BS60)
